Arachidonic acid metabolism - Fragilariopsis cylindrus
KEGG pathway fcy00590
Organism: Fragilariopsis cylindrus (Eukaryotes > Protists > Stramenopiles > Diatoms)
Genes are placed on KEGG's reference pathway by orthology. The organism may not use every step.
Only part of this genome's gene assignments is listed here.
Class: Metabolism > Lipid metabolism

Reactions
Phosphatidylcholine <=> Arachidonate. Phosphatidylcholine + H2O <=> 1-Acyl-sn-glycero-3-phosphocholine + Arachidonate (R01317, EC 3.1.1.4). Catalysed by secretory phospholipase A2: FRACYDRAFT_195029; TAG lipase / steryl ester hydrolase / phospholipase A2 / LPA acyltransferase: FRACYDRAFT_178296.
Prostaglandin E2 => Prostaglandin F2alpha. Prostaglandin F2alpha + NADP+ <=> Prostaglandin E2 + NADPH + H+ (R02581, EC 1.1.1.184, 1.1.1.189). Catalysed by carbonyl reductase 1: FRACYDRAFT_248070, FRACYDRAFT_261152.
Leukotriene A4 => Leukotriene B4. Leukotriene A4 + H2O <=> Leukotriene B4 (R03057, EC 3.3.2.6). Catalysed by leukotriene-A4 hydrolase: FRACYDRAFT_157190.
Leukotriene C4 => Leukotriene D4. Leukotriene C4 + H2O <=> Leukotriene D4 + L-Glutamate (R09875, EC 3.4.19.14). Catalysed by gamma-glutamyltranspeptidase / glutathione hydrolase / leukotriene-C4 hydrolase: GGT_1 (FRACYDRAFT_229350).
